Ubiquinone biosynthesis in Massarina eburnea CBS 473.64

Class: Cofactor biosynthesis. Proteins placed by automatic annotation (unreviewed entries).

Member: 2-methoxy-6-polyprenyl-1,4-benzoquinol methylase (EC 2.1.1.201). Genes: COQ5 (P280DRAFT_548231, A0A6A6S5A4)
  a 2-methoxy-6-(all-trans-polyprenyl)benzene-1,4-diol + S-adenosyl-L-methionine = a 5-methoxy-2-methyl-3-(all-trans-polyprenyl)benzene-1,4-diol + S-adenosyl-L-homocysteine + H(+) [RHEA:28286]
Member: 3-demethoxyubiquinol 3-hydroxylase (EC 1.14.99.60). Genes: COQ7 (P280DRAFT_274726, A0A6A6S7R0)
  a 5-methoxy-2-methyl-3-(all-trans-polyprenyl)benzene-1,4-diol + AH2 + O2 = a 3-demethylubiquinol + A + H2O [RHEA:50908]
Member: 4-hydroxy-3-methoxy-5-polyprenylbenzoate decarboxylase (EC 4.1.1.130). Genes: COQ4 (P280DRAFT_421655, A0A6A6S7Y1)
  a 4-hydroxy-3-methoxy-5-(all-trans-polyprenyl)benzoate + H(+) = a 2-methoxy-6-(all-trans-polyprenyl)phenol + CO2 [RHEA:81179]
Member: 2-methoxy-6-polyprenylphenol 4-hydroxylase (EC 1.14.15.46); 4-hydroxy-3-polyprenylbenzoate 5-hydroxylase (EC 1.14.15.45). Genes: COQ6 (P280DRAFT_485018, A0A6A6RI26)
  a 2-methoxy-6-(all-trans-polyprenyl)phenol + 2 reduced [2Fe-2S]-[ferredoxin] + O2 + 2 H(+) = a 2-methoxy-6-(all-trans-polyprenyl)benzene-1,4-diol + 2 oxidized [2Fe-2S]-[ferredoxin] + H2O [RHEA:81183]
  a 4-hydroxy-3-(all-trans-polyprenyl)benzoate + 2 reduced [2Fe-2S]-[ferredoxin] + O2 + 2 H(+) = a 3,4-dihydroxy-5-(all-trans-polyprenyl)benzoate + 2 oxidized [2Fe-2S]-[ferredoxin] + H2O [RHEA:81195]
Other members. Genes: P280DRAFT_22575 (A0A6A6RYR4)
